# Inflammatory bowel disease - Echinops telfairi (small Madagascar hedgehog)
KEGG pathway etf05321
Organism: Echinops telfairi (small Madagascar hedgehog) (Eukaryotes > Animals > Mammals > other Eutheria)
Genes are placed on KEGG's reference pathway by orthology. The organism may not use every step.
Class: Human Diseases > Immune disease

Interactions and regulation (reference wiring, genes placed by orthology):
- TLR5 activates NFKB1/RELA.
- NFKB1/RELA induces expression of TNF.
- TLR2 activates NFKB1/RELA.
- TLR4 activates NFKB1/RELA.
- IFNG activates IFNGR1/IFNGR2.
- IFNGR1/IFNGR2 activates STAT1.
- STAT1 induces expression of TBX21.
- TBX21 inhibits and induces expression of IL4 and IL5.
- TBX21 induces expression of IL12RB2.
- IL12RB2 activates STAT4.
- IL12RB2 indirectly induces expression of IL18R1/IL18RAP.
- STAT4 induces expression of IL2.
- IL18R1/IL18RAP indirectly activates JUN and NFKB1/RELA.
- JUN induces expression of IFNG.
- NFKB1/RELA induces expression of IFNG.
- IL18 activates IL18R1/IL18RAP.
- NFKB1/RELA induces expression of IL12A/IL12B.
- IL12A/IL12B activates IL12RB2 and IL12RB1.
- IL12RB1 activates STAT4.
- IL12RB1 indirectly induces expression of IL18R1/IL18RAP.
- TGFB1/TGFB2/TGFB3 indirectly activates SMAD2/SMAD3.
- IL6/123522712 [IL6] indirectly activates STAT3.
- STAT3 induces expression of IL21.
- IL21 activates IL21R.
- IL21R activates STAT3.
- STAT3 indirectly activates IL23R.
- IL23R activates STAT3.
- STAT3 induces expression of RORC and RORA.
- RORA induces expression of IL17A/IL17F and IL22.
- RORC induces expression of IL17A/IL17F and IL22.
- FOXP3 inhibits RORC.
- IL23A activates IL23R and IL12RB1.
- IL12RB1 activates STAT3.
- IL4 activates IL4R and IL2RG.
- IL2RG activates STAT6.
- STAT6 induces expression of GATA3 and IL10.
- GATA3 indirectly induces expression of IL4.
- GATA3 induces expression of IL5.
- GATA3 indirectly inhibits IFNG.
- IL4R activates STAT6.
- NFATC1 induces expression of IL4.
- TGFB1/TGFB2/TGFB3 indirectly activates FOXP3.

Genes:
- NFKB1 (101662652): nuclear factor NF-kappa-B p105 subunit isoform X1 [K02580]
- TNF (101654642): tumor necrosis factor [K03156]
- IL1A (101638698): interleukin-1 alpha [K04383]
- NFATC1 (101641174): nuclear factor of activated T-cells, cytoplasmic 1 isoform X1 [K04446]
- JUN (101656959): transcription factor AP-1 [K04448]
- SMAD2 (101642964): mothers against decapentaplegic homolog 2 isoform X1 [K04500]
- IL1B (101639333): interleukin-1 beta [K04519]
- IFNG (101644328): interferon gamma [K04687]
- STAT3 (101656698): signal transducer and activator of transcription 3 isoform X2 [K04692]
- RELA (101663870): transcription factor p65 [K04735]
- IL12RB1 (101642724): LOW QUALITY PROTEIN: interleukin-12 receptor subunit beta-1 [K05063]
- IL12RB2 (101660111): interleukin-12 receptor subunit beta-2 [K05064]
- IL23R (101643462): interleukin-23 receptor [K05065]
- IL2RG (101657280): LOW QUALITY PROTEIN: cytokine receptor common subunit gamma [K05070]
- IL4R (101647853): interleukin-4 receptor subunit alpha isoform X1 [K05071]
- IL21R (101647537): interleukin-21 receptor [K05075]
- IFNGR1 (101642657): interferon gamma receptor 1 [K05132]
- IFNGR2 (101640830): interferon gamma receptor 2 [K05133]
- IL18R1 (101659612): interleukin-18 receptor 1 [K05173]
- IL18RAP (101659300): LOW QUALITY PROTEIN: interleukin-18 receptor accessory protein [K05174]
- IL6 (101644240): interleukin-6 [K05405]
- 123522712: interleukin 6 [K05405]
- IL12A (101641618): interleukin-12 subunit alpha [K05406]
- IL12B (101650484): interleukin-12 subunit beta [K05425]
- IL23A (101661380): interleukin-23 subunit alpha [K05426]
- IL5 (101660295): interleukin-5 [K05428]
- IL2 (101658181): interleukin-2 [K05429]
- IL4 (101653709): interleukin-4 [K05430]
- IL21 (101658502): interleukin-21 [K05434]
- IL10 (101650414): interleukin-10 [K05443]
- IL22 (101660332): interleukin-22 [K05445]
- IL18 (105978242): interleukin-18 [K05482]
- IL17A (101659356): interleukin-17A [K05489]
- IL17F (101659041): interleukin-17F [K05494]
- 101638712: mamu class II histocompatibility antigen, DR alpha chain-like [K06752]
- 101639035: mamu class II histocompatibility antigen, DR alpha chain-like [K06752]
- 101651698: HLA class II histocompatibility antigen, DM beta chain [K06752]
- 101652007: HLA class II histocompatibility antigen, DM alpha chain isoform X1 [K06752]
- 101652643: HLA class II histocompatibility antigen, DO alpha chain [K06752]
- 101655267: mamu class II histocompatibility antigen, DR alpha chain-like [K06752]
- 101655577: HLA class II histocompatibility antigen, DR beta 5 chain-like [K06752]
- 123522014: HLA class II histocompatibility antigen, DO beta chain-like [K06752]
- RORA (101646704): LOW QUALITY PROTEIN: nuclear receptor ROR-alpha [K08532]
- RORC (101650825): LOW QUALITY PROTEIN: nuclear receptor ROR-gamma [K08534]
- TLR2 (101643417): toll-like receptor 2 isoform X1 [K10159]
- TLR4 (101660600): toll-like receptor 4 [K10160]
- FOXP3 (101660817): forkhead box protein P3 isoform X2 [K10163]
- NOD2 (101661310): nucleotide-binding oligomerization domain-containing protein 2 [K10165]
- TBX21 (101641848): T-box transcription factor TBX21 [K10166]
- TLR5 (101648009): toll-like receptor 5 [K10168]
- STAT1 (101650838): signal transducer and activator of transcription 1-alpha/beta [K11220]
- STAT4 (101651148): signal transducer and activator of transcription 4 [K11222]
- STAT6 (101655836): signal transducer and activator of transcription 6 isoform X3 [K11225]
- TGFB1 (101650988): transforming growth factor beta-1 proprotein [K13375]
- TGFB2 (101639819): transforming growth factor beta-2 proprotein isoform X2 [K13376]
- TGFB3 (101642513): transforming growth factor beta-3 proprotein [K13377]
- GATA3 (101654967): trans-acting T-cell-specific transcription factor GATA-3 isoform X1 [K17895]
- SMAD3 (105979476): mothers against decapentaplegic homolog 3 [K23605]
